A KEGG organism pathway
Organism: Sphingomonas paludis CJ99 (Prokaryotes > Bacteria > Alphaproteobacteria > Sphingomonadales)
Genes are placed on KEGG's reference pathway by orthology. The organism may not use every step.
Only part of this genome's gene assignments is listed here.

## Reactions
- (R)-Methylmalonyl-CoA <=> Succinyl-CoA (R00833, EC 5.4.99.2). Catalysed by methylmalonyl-CoA mutase: scpA (ACPVPU_07905).
- Glycine => Ammonia. Glycine + Tetrahydrofolate + NAD+ <=> 5,10-Methylenetetrahydrofolate + Ammonia + CO2 + NADH + H+ (R01221, EC 1.4.1.27). Catalysed by dihydrolipoyl dehydrogenase: lpdA (ACPVPU_08580), lpdA (ACPVPU_13740); glycine cleavage system T protein (aminomethyltransferase): gcvT (ACPVPU_11520).
- Acetate => Acetyl-CoA. ATP + Acetate + CoA <=> AMP + Diphosphate + Acetyl-CoA (R00235, EC 6.2.1.1). Catalysed by acetyl-CoA synthetase: acs (ACPVPU_15235).

Name of this pathway: Glyoxylate and dicarboxylate metabolism - Sphingomonas paludis CJ99
KEGG pathway spaf00630
Class: Metabolism > Carbohydrate metabolism
